Biotin biosynthesis in Megasphaera stantonii

Class: Cofactor biosynthesis. Proteins placed by automatic annotation (unreviewed entries).

Sub-pathway: biotin from 7,8-diaminononanoate
Step 2 of 2: biotin synthase (EC 2.8.1.6). Genes: bioB (DKB62_07770, A0A346B025)
  (4R,5S)-dethiobiotin + (sulfur carrier)-SH + 2 reduced [2Fe-2S]-[ferredoxin] + 2 S-adenosyl-L-methionine = (sulfur carrier)-H + biotin + 2 5'-deoxyadenosine + 2 L-methionine + 2 oxidized [2Fe-2S]-[ferredoxin] [RHEA:22060]
